A KEGG organism pathway
Organism: Pseudomonas defluvii (Prokaryotes > Bacteria > other Gammaproteobacteria > Pseudomonas)
Projected from a reference pathway through KEGG orthologs, so not all of it need apply to this organism.
Only part of this genome's gene assignments is listed here.

Interactions and regulation (reference wiring, genes placed by orthology):
tusB activates tusC.
tusA activates tusD.
tusD activates tusC.

Genes:
mnmA (QEP73_20170): tRNA-uridine 2-sulfurtransferase [K00566; EC 2.8.1.13]
thiI (QEP73_07020): tRNA uracil 4-sulfurtransferase [K03151; EC 2.8.1.4]
thiS (QEP73_06725): sulfur carrier protein [K03154]
moaE (QEP73_00750): molybdopterin synthase catalytic subunit [K03635; EC 2.8.1.12]
moaC (QEP73_00760): cyclic pyranopterin monophosphate synthase [K03637; EC 4.6.1.17]
moaB (QEP73_21250): molybdopterin adenylyltransferase [K03638; EC 2.7.7.75]
tusA (QEP73_21295): sulfurtransferase TusA [K04085; EC 2.8.1.-]
tusD (QEP73_20070): tRNA 2-thiouridine synthesizing protein D [K07235; EC 2.8.1.-]
tusC (QEP73_20075): tRNA 2-thiouridine synthesizing protein C [K07236]
tusB (QEP73_20080): tRNA 2-thiouridine synthesizing protein B [K07237]
QEP73_08820: molybdopterin-synthase adenylyltransferase MoeB [K21029; EC 2.7.7.80]

The pathway described above: Sulfur relay system - Pseudomonas defluvii
KEGG pathway pdeu04122
Class: Genetic Information Processing > Folding, sorting and degradation

Ubiquitin and ubiquitin-like proteins (Ubls) are signalling messengers that control many cellular functions, such as cell proliferation, apoptosis, and DNA repair. It is suggested that Ub-protein modification evolved from prokaryotic sulfurtransfer systems. Molybdenum cofactor (Moco) and thiamin are sulfur-containing cofactors whose biosynthesis includes a key sulfur transfer step that uses unique sulfur carrier proteins, MoaD and ThiS. Ubiquitin, MoaD, and ThiS are all structurally related proteins whose C-termini are activated through adenylation by homologous E1-like enzymes. s2T biosynthesis may share similar chemistry with Moco and thiamin synthesis. In Saccharomyces cerevisiae, Urm1 and Uba4 function as part of a ubl protein conjugation system, though they have sequence homology to bacterial sulfur-transfer enzymes and the ability to function in sulfur transfer.
